# Nucleotide metabolism > pyrimidines > catabolism > dihydropyrimidine dehydrogenase (PYD1)

Organism: Avicennia marina
Source: MapMan bin assignment (PLAZA 5.0)

Genes assigned to this bin (1):
- MSTRG.9351

Identifier: 6.2.4.3
Parent bin: Nucleotide metabolism > pyrimidines > catabolism
